AGORA2 Klebsiella sp 1 1 55: Alanine and aspartate metabolism
Organism: Klebsiella sp 1 1 55
11 reactions and 30 genes.
Reactions are grouped by the subsystem they have in other AGORA2 strains.

reaction | equation | compartment | EC | gene rule | PMID
AGTi: Alanine glyoxylate aminotransferase (irreversible) | L-alanine + glyoxylate → Glycine + Pyruvate | cytoplasm | 2.6.1.44 | 469608.3.peg.1123 | -
ALAR: Alanine Racemase | L-alanine ⇌ D-alanine | cytoplasm | 5.1.1.1 | 469608.3.367.peg or 469608.3.4205.peg | -
ALAALA: D-alanine--D-alanine ligase (EC 6.3.2.4) | 2 D-alanine + ATP → ADP + D-Alanyl-D-alanine + proton + hydrogenphosphate | cytoplasm | 6.3.2.4 | 469608.3.peg.2371 or 469608.3.peg.4377 | -
DAAD: D-Amino acid dehydrogenase | D-alanine + Flavin adenine dinucleotide oxidized + Water → Flavin adenine dinucleotide reduced + Ammonium + Pyruvate | cytoplasm | 1.4.99.1 | 469608.3.peg.366 or 469608.3.peg.516 | -
ARGSL: Argininosuccinate Lyase | N(omega)-(L-Arginino)succinate ⇌ L-arginine + Fumarate | cytoplasm | 4.3.2.1 | 469608.3.2287_25.peg or 469608.3.4864_26.peg | -
ARGSS: Argininosuccinate Synthase | L-aspartate + ATP + L-citrulline → AMP + N(omega)-(L-Arginino)succinate + proton + Diphosphate | cytoplasm | 6.3.4.5 | 469608.3.2843_23.peg | -
ASNS1: Asparagine Synthase (Glutamine-Hydrolysing) | L-aspartate + ATP + L-glutamine + Water → AMP + L-asparagine + L-glutamate + proton + Diphosphate | cytoplasm | 6.3.5.4 | 469608.3.1789_11.peg | -
r0127: L-Asparagine Amidohydrolase / Cyanoamino Acid Metabolism / Nitrogen Metabolism Ec:3.5.1.1 Ec:3.5.1.38 | L-asparagine + Water → L-aspartate + Ammonium | cytoplasm | 3.5.1.38 | 469608.3.4599_16.peg or 469608.3.4673_15.peg | -
ASNS2: asparagine synthetase | L-aspartate + ATP + Ammonium → AMP + L-asparagine + proton + Diphosphate | cytoplasm | 6.3.1.1 | 469608.3.3467.peg | -
ASPT: L-aspartase | L-aspartate → Fumarate + Ammonium | cytoplasm | 4.3.1.1 | 469608.3.peg.4117 or 469608.3.peg.4229 or 469608.3.peg.4466 or 469608.3.peg.4877 | -
ASPTA: Aspartate Transaminase | 2-Oxoglutarate + L-aspartate ⇌ L-glutamate + Oxaloacetate | cytoplasm | 2.6.1.1 | 469608.3.1489.peg or 469608.3.2051.peg or 469608.3.238.peg or 469608.3.2472.peg or 469608.3.2489.peg or 469608.3.2633.peg or 469608.3.2634.peg or 469608.3.2770.peg or 469608.3.4573.peg or 469608.3.4650.peg or 469608.3.4701.peg or 469608.3.781.peg | -

Genes: 469608.3.peg.1123, 469608.3.peg.2371, 469608.3.peg.4377, 469608.3.367.peg, 469608.3.4205.peg, 469608.3.2287_25.peg, 469608.3.4864_26.peg, 469608.3.2843_23.peg, 469608.3.1789_11.peg, 469608.3.3467.peg, 469608.3.peg.4117, 469608.3.peg.4229, 469608.3.peg.4466, 469608.3.peg.4877, 469608.3.1489.peg, 469608.3.2051.peg, 469608.3.238.peg, 469608.3.2472.peg, 469608.3.2489.peg, 469608.3.2633.peg, 469608.3.2634.peg, 469608.3.2770.peg, 469608.3.4573.peg, 469608.3.4650.peg, 469608.3.4701.peg, 469608.3.781.peg, 469608.3.peg.366, 469608.3.peg.516, 469608.3.4599_16.peg, 469608.3.4673_15.peg